Purine metabolism - Sulfurifustis variabilis
KEGG pathway sva00230
Organism: Sulfurifustis variabilis (Prokaryotes > Bacteria > other Gammaproteobacteria > Sulfurifustis)
Derived from the reference map by orthology, which does not show that the pathway is active here.
Class: Metabolism > Nucleotide metabolism

## Guanine ribonucleotide biosynthesis, IMP => GDP,GTP (module M00050, complete in this genome)
(1) IMP => Xanthosine 5'-phosphate. IMP + NAD+ + H2O <=> Xanthosine 5'-phosphate + NADH + H+ (R01130, EC 1.1.1.205). Catalysed by IMP dehydrogenase: SVA_1593.
(2) Xanthosine 5'-phosphate => GMP. ATP + Xanthosine 5'-phosphate + Ammonia <=> AMP + Diphosphate + GMP (R01230, EC 6.3.5.2). Catalysed by GMP synthase (glutamine-hydrolysing): SVA_1594. Alternatively: ATP + Xanthosine 5'-phosphate + L-Glutamine + H2O <=> AMP + Diphosphate + GMP + L-Glutamate (R01231, EC 6.3.5.2). Catalysed by GMP synthase (glutamine-hydrolysing): SVA_1594.
(3) GMP <=> GDP. ATP + GMP <=> ADP + GDP (R00332, EC 2.7.4.8). Catalysed by guanylate kinase: SVA_0093.
(4) GDP <=> GTP. ATP + GDP <=> ADP + GTP (R00330, EC 2.7.4.6). Catalysed by nucleoside-diphosphate kinase: SVA_1581.

## Adenine ribonucleotide biosynthesis, IMP => ADP,ATP (module M00049, complete in this genome)
(1) IMP => N6-(1,2-Dicarboxyethyl)-AMP. GTP + IMP + L-Aspartate <=> GDP + Orthophosphate + N6-(1,2-Dicarboxyethyl)-AMP (R01135, EC 6.3.4.4). Catalysed by adenylosuccinate synthase: SVA_1922.
(2) N6-(1,2-Dicarboxyethyl)-AMP => AMP. N6-(1,2-Dicarboxyethyl)-AMP <=> Fumarate + AMP (R01083, EC 4.3.2.2). Catalysed by adenylosuccinate lyase: SVA_2259.
(3) AMP <=> ADP. ATP + AMP <=> 2 ADP (R00127, EC 2.7.4.3). Catalysed by adenylate kinase: SVA_0378, SVA_0975.
(4) ADP <=> ATP. ATP + NDP <=> ADP + Nucleoside triphosphate (R00331, EC 2.7.4.6). Catalysed by nucleoside-diphosphate kinase: SVA_1581.

## De novo purine biosynthesis, PRPP + glutamine => IMP (module M00048, partly present)
(1) 5-Phospho-alpha-D-ribose 1-diphosphate + L-Glutamine => 5-Phosphoribosylamine. 5-Phosphoribosylamine + Diphosphate + L-Glutamate <=> L-Glutamine + 5-Phospho-alpha-D-ribose 1-diphosphate + H2O (R01072, EC 2.4.2.14). Catalysed by amidophosphoribosyltransferase: SVA_0725.
(2) 5-Phosphoribosylamine => 5'-Phosphoribosylglycinamide. ATP + 5-Phosphoribosylamine + Glycine <=> ADP + Orthophosphate + 5'-Phosphoribosylglycinamide (R04144, EC 6.3.4.13). Catalysed by phosphoribosylamine---glycine ligase: SVA_3834.
(3) 5'-Phosphoribosylglycinamide => 5'-Phosphoribosyl-N-formylglycinamide. 10-Formyltetrahydrofolate + 5'-Phosphoribosylglycinamide <=> Tetrahydrofolate + 5'-Phosphoribosyl-N-formylglycinamide (R04325, EC 2.1.2.2). Catalysed by phosphoribosylglycinamide formyltransferase 1: SVA_2502. Alternatively: Formate + ATP + 5'-Phosphoribosylglycinamide <=> ADP + Orthophosphate + 5'-Phosphoribosyl-N-formylglycinamide (R06974, EC 6.3.1.21). Catalysed by phosphoribosylglycinamide formyltransferase 2: SVA_2100.
(4) 5'-Phosphoribosyl-N-formylglycinamide => 2-(Formamido)-N1-(5'-phosphoribosyl)acetamidine. ATP + 5'-Phosphoribosyl-N-formylglycinamide + L-Glutamine + H2O <=> ADP + Orthophosphate + 2-(Formamido)-N1-(5'-phosphoribosyl)acetamidine + L-Glutamate (R04463, EC 6.3.5.3). Catalysed by phosphoribosylformylglycinamidine synthase: SVA_2954.
(5) 2-(Formamido)-N1-(5'-phosphoribosyl)acetamidine => Aminoimidazole ribotide. ATP + 2-(Formamido)-N1-(5'-phosphoribosyl)acetamidine <=> ADP + Orthophosphate + Aminoimidazole ribotide (R04208, EC 6.3.3.1). Catalysed by phosphoribosylformylglycinamidine cyclo-ligase: SVA_2501.
(6) Aminoimidazole ribotide => 5-Carboxyamino-1-(5-phospho-D-ribosyl)imidazole. Reaction R07404. No gene is listed for this step.
(7) 5-Carboxyamino-1-(5-phospho-D-ribosyl)imidazole <=> 1-(5-Phospho-D-ribosyl)-5-amino-4-imidazolecarboxylate (R07405, EC 5.4.99.18). Catalysed by 5-(carboxyamino)imidazole ribonucleotide mutase: SVA_3835.
(8) 1-(5-Phospho-D-ribosyl)-5-amino-4-imidazolecarboxylate <=> 1-(5'-Phosphoribosyl)-5-amino-4-(N-succinocarboxamide)-imidazole. ATP + 1-(5-Phospho-D-ribosyl)-5-amino-4-imidazolecarboxylate + L-Aspartate <=> ADP + Orthophosphate + 1-(5'-Phosphoribosyl)-5-amino-4-(N-succinocarboxamide)-imidazole (R04591, EC 6.3.2.6). Catalysed by phosphoribosylaminoimidazole-succinocarboxamide synthase: SVA_3445.
(9) 1-(5'-Phosphoribosyl)-5-amino-4-(N-succinocarboxamide)-imidazole <=> 1-(5'-Phosphoribosyl)-5-amino-4-imidazolecarboxamide. 1-(5'-Phosphoribosyl)-5-amino-4-(N-succinocarboxamide)-imidazole <=> Fumarate + 1-(5'-Phosphoribosyl)-5-amino-4-imidazolecarboxamide (R04559, EC 4.3.2.2). Catalysed by adenylosuccinate lyase: SVA_2259.
(10) 1-(5'-Phosphoribosyl)-5-amino-4-imidazolecarboxamide => 1-(5'-Phosphoribosyl)-5-formamido-4-imidazolecarboxamide. 10-Formyltetrahydrofolate + 1-(5'-Phosphoribosyl)-5-amino-4-imidazolecarboxamide <=> Tetrahydrofolate + 1-(5'-Phosphoribosyl)-5-formamido-4-imidazolecarboxamide (R04560, EC 2.1.2.3). Catalysed by phosphoribosylaminoimidazolecarboxamide formyltransferase / IMP cyclohydrolase: SVA_3832.
(11) 1-(5'-Phosphoribosyl)-5-formamido-4-imidazolecarboxamide <=> IMP. IMP + H2O <=> 1-(5'-Phosphoribosyl)-5-formamido-4-imidazolecarboxamide (R01127, EC 3.5.4.10). Catalysed by phosphoribosylaminoimidazolecarboxamide formyltransferase / IMP cyclohydrolase: SVA_3832.

## Deoxyribonucleotide biosynthesis, ADP/GDP/CDP/UDP => dATP/dGTP/dCTP/dUTP (module M00053, partly present)
(1) ADP => dADP. dADP + Thioredoxin disulfide + H2O <=> Thioredoxin + ADP (R02017, EC 1.17.4.1). Catalysed by ribonucleoside-diphosphate reductase alpha chain: SVA_2982, SVA_3055, SVA_3056, SVA_3603.
(2) dADP <=> dATP. ATP + dADP <=> ADP + dATP (R01137, EC 2.7.4.6). Catalysed by nucleoside-diphosphate kinase: SVA_1581.
(3) New starting compound: GDP => dGDP. dGDP + Thioredoxin disulfide + H2O <=> GDP + Thioredoxin (R02019, EC 1.17.4.1). Catalysed by ribonucleoside-diphosphate reductase alpha chain: SVA_2982, SVA_3055, SVA_3056, SVA_3603.
(4) dGDP <=> dGTP. ATP + dGDP <=> ADP + dGTP (R01857, EC 2.7.4.6). Catalysed by nucleoside-diphosphate kinase: SVA_1581.
(5) New starting compound: CDP => dCDP. dCDP + Thioredoxin disulfide + H2O <=> Thioredoxin + CDP (R02024, EC 1.17.4.1). Catalysed by ribonucleoside-diphosphate reductase alpha chain: SVA_2982, SVA_3055, SVA_3056, SVA_3603.
(6) dCDP => dCTP. ATP + dCDP <=> ADP + dCTP (R02326, EC 2.7.4.6). Catalysed by nucleoside-diphosphate kinase: SVA_1581.
(7) New starting compound: UDP => dUDP. dUDP + Thioredoxin disulfide + H2O <=> Thioredoxin + UDP (R02018, EC 1.17.4.1). Catalysed by ribonucleoside-diphosphate reductase alpha chain: SVA_2982, SVA_3055, SVA_3056, SVA_3603.
(8) dUDP => dUTP. ATP + dUDP <=> ADP + dUTP (R02331, EC 2.7.4.6). Catalysed by nucleoside-diphosphate kinase: SVA_1581.

## Adenine ribonucleotide degradation, AMP => Urate (module M00958, partly present)
(1) AMP => IMP. Reaction R00181. No gene is listed for this step.
(2) IMP => Inosine. IMP + H2O <=> Inosine + Orthophosphate (R01126, EC 3.1.3.5, 3.1.3.-). Catalysed by 5'/3'-nucleotidase: SVA_1692; 5'-nucleotidase / UDP-sugar diphosphatase: SVA_2528; GMP/IMP 5'-nucleotidase: SVA_3763.
(3) From the substrate of step 1: AMP => Adenosine. AMP + H2O <=> Adenosine + Orthophosphate (R00183, EC 3.1.3.5). Catalysed by 5'/3'-nucleotidase: SVA_1692; 5'-nucleotidase / UDP-sugar diphosphatase: SVA_2528.
(4) Adenosine => Inosine. Adenosine + H2O <=> Inosine + Ammonia (R01560, EC 3.5.4.4). Catalysed by purine-nucleoside/S-methyl-5'-thioadenosine phosphorylase / adenosine deaminase: SVA_2234.
(5) Inosine <=> Hypoxanthine. Inosine + Orthophosphate <=> Hypoxanthine + alpha-D-Ribose 1-phosphate (R01863, EC 2.4.2.1). Catalysed by purine-nucleoside/S-methyl-5'-thioadenosine phosphorylase / adenosine deaminase: SVA_2234; purine/pyrimidine-nucleoside phosphorylase: SVA_2774.
(6) Hypoxanthine => Xanthine. Reaction R01768 or R01769. No gene is listed for this step.
(7) Xanthine => Urate. Reaction R02103 or R02107. No gene is listed for this step.

## Guanine ribonucleotide degradation, GMP => Urate (module M00959, partly present)
(1) GMP => Guanosine. GMP + H2O <=> Guanosine + Orthophosphate (R01227, EC 3.1.3.5, 3.1.3.-). Catalysed by 5'/3'-nucleotidase: SVA_1692; 5'-nucleotidase / UDP-sugar diphosphatase: SVA_2528; GMP/IMP 5'-nucleotidase: SVA_3763.
(2) Guanosine <=> Guanine. Guanosine + Orthophosphate <=> Guanine + alpha-D-Ribose 1-phosphate (R02147, EC 2.4.2.1). Catalysed by purine-nucleoside/S-methyl-5'-thioadenosine phosphorylase / adenosine deaminase: SVA_2234; purine/pyrimidine-nucleoside phosphorylase: SVA_2774.
(3) Guanine => Xanthine. Reaction R01676. No gene is listed for this step.
(4) Xanthine => Urate. Reaction R02103 or R02107. No gene is listed for this step.

## Further reactions
- D-Ribose 5-phosphate => 5-Phospho-alpha-D-ribose 1-diphosphate. ATP + D-Ribose 5-phosphate <=> AMP + 5-Phospho-alpha-D-ribose 1-diphosphate (R01049, EC 2.7.6.1). Catalysed by ribose-phosphate pyrophosphokinase: SVA_0576, SVA_2970.
- Hypoxanthine => IMP. IMP + Diphosphate <=> Hypoxanthine + 5-Phospho-alpha-D-ribose 1-diphosphate (R01132, EC 2.4.2.8). Catalysed by hypoxanthine phosphoribosyltransferase: SVA_2036.
- dAMP <=> dADP. ATP + dAMP <=> ADP + dADP (R01547, EC 2.7.4.3). Catalysed by adenylate kinase: SVA_0378, SVA_0975.
- dAMP <=> Deoxyadenosine. dAMP + H2O <=> Deoxyadenosine + Orthophosphate (R02088, EC 3.1.3.5). Catalysed by 5'/3'-nucleotidase: SVA_1692; 5'-nucleotidase / UDP-sugar diphosphatase: SVA_2528.
- Adenosine <=> AMP. ATP + Adenosine <=> ADP + AMP (R00185, EC 2.7.1.20). Catalysed by adenosine kinase: SVA_3601.
- Adenosine <=> Adenine. Adenosine + Orthophosphate <=> Adenine + alpha-D-Ribose 1-phosphate (R01561, EC 2.4.2.1). Catalysed by purine-nucleoside/S-methyl-5'-thioadenosine phosphorylase / adenosine deaminase: SVA_2234; purine/pyrimidine-nucleoside phosphorylase: SVA_2774.
- Xanthine => Xanthosine 5'-phosphate. Xanthosine 5'-phosphate + Diphosphate <=> Xanthine + 5-Phospho-alpha-D-ribose 1-diphosphate (R02142, EC 2.4.2.8). Catalysed by hypoxanthine phosphoribosyltransferase: SVA_2036.
- Xanthosine 5'-phosphate => Xanthosine. Xanthosine 5'-phosphate + H2O <=> Xanthosine + Orthophosphate (R02719, EC 3.1.3.5). Catalysed by 5'/3'-nucleotidase: SVA_1692; 5'-nucleotidase / UDP-sugar diphosphatase: SVA_2528.
- Xanthosine <=> Xanthine. Xanthosine + Orthophosphate <=> Xanthine + alpha-D-Ribose 1-phosphate (R02297, EC 2.4.2.1). Catalysed by purine/pyrimidine-nucleoside phosphorylase: SVA_2774.
- Oxamate => Oxalate + Ammonia. Oxamate + H2O <=> Oxalate + Ammonia (R11617, EC 3.5.1.126). Catalysed by oxamate amidohydrolase: SVA_0806.
- ADP => P1,P4-Bis(5'-adenosyl)tetraphosphate. ADP + ATP <=> Orthophosphate + P1,P4-Bis(5'-adenosyl)tetraphosphate (R00126, EC 2.7.7.53). Catalysed by sulfate adenylyltransferase (ADP) / ATP adenylyltransferase: SVA_1021.
- P1,P4-Bis(5'-adenosyl)tetraphosphate => ADP. P1,P4-Bis(5'-adenosyl)tetraphosphate + H2O <=> 2 ADP (R00125, EC 3.6.1.41). Catalysed by bis(5'-nucleosyl)-tetraphosphatase (symmetrical): SVA_0005.
- Guanine => GMP. GMP + Diphosphate <=> Guanine + 5-Phospho-alpha-D-ribose 1-diphosphate (R01229, EC 2.4.2.8). Catalysed by hypoxanthine phosphoribosyltransferase: SVA_2036.
- dGTP => dGMP. dGTP + H2O <=> dGMP + Diphosphate (R01855, EC 3.6.1.-). Catalysed by XTP/dITP diphosphohydrolase: SVA_0088.
- dGMP <=> Deoxyguanosine. dGMP + H2O <=> Deoxyguanosine + Orthophosphate (R01968, EC 3.1.3.5). Catalysed by 5'/3'-nucleotidase: SVA_1692; 5'-nucleotidase / UDP-sugar diphosphatase: SVA_2528.
- dGMP <=> dGDP. ATP + dGMP <=> ADP + dGDP (R02090, EC 2.7.4.8). Catalysed by guanylate kinase: SVA_0093.
- N6-Succino-2-amino-2'-deoxyadenylate => dZMP. N6-Succino-2-amino-2'-deoxyadenylate <=> dZMP + Fumarate (R12851, EC 4.3.2.2). Catalysed by adenylosuccinate lyase: SVA_2259.
- dZMP => dZDP. dZMP + ATP <=> dZDP + ADP (R12852, EC 2.7.4.8). Catalysed by guanylate kinase: SVA_0093.
- dZDP => dZTP. dZDP + ATP <=> dZTP + ADP (R12853, EC 2.7.4.6). Catalysed by nucleoside-diphosphate kinase: SVA_1581.
- dGTP => Deoxyguanosine. dGTP + H2O <=> Deoxyguanosine + Triphosphate (R01856, EC 3.1.5.1). Catalysed by dGTPase: SVA_0056.
- GTP => Guanosine 3'-diphosphate 5'-triphosphate. ATP + GTP <=> AMP + Guanosine 3'-diphosphate 5'-triphosphate (R00429, EC 2.7.6.5). Catalysed by GTP pyrophosphokinase: SVA_2486; GTP diphosphokinase / guanosine-3',5'-bis(diphosphate) 3'-diphosphatase: SVA_0095.
- Guanosine 3'-diphosphate 5'-triphosphate <=> Guanosine 3',5'-bis(diphosphate). Guanosine 3'-diphosphate 5'-triphosphate + H2O <=> Guanosine 3',5'-bis(diphosphate) + Orthophosphate (R03409, EC 3.6.1.11, 3.6.1.40). Catalysed by exopolyphosphatase / guanosine-5'-triphosphate,3'-diphosphate pyrophosphatase: SVA_0393.
- Guanosine 3',5'-bis(diphosphate) <=> GDP. Guanosine 3',5'-bis(diphosphate) + H2O <=> GDP + Diphosphate (R00336, EC 3.1.7.2). Catalysed by GTP diphosphokinase / guanosine-3',5'-bis(diphosphate) 3'-diphosphatase: SVA_0095.
- IDP <=> ITP. ATP + IDP <=> ADP + ITP (R00722, EC 2.7.4.6). Catalysed by nucleoside-diphosphate kinase: SVA_1581.
- ITP => IMP. ITP + H2O <=> IMP + Diphosphate (R00720, EC 3.6.1.66). Catalysed by XTP/dITP diphosphohydrolase: SVA_0088.
- ADP-ribose => D-Ribose 5-phosphate. ADP-ribose + H2O <=> AMP + D-Ribose 5-phosphate (R01054, EC 3.6.1.13, 3.6.1.-). Catalysed by ADP-ribose diphosphatase: SVA_0783.
- alpha-D-Ribose 1-phosphate <=> D-Ribose 5-phosphate (R01057, EC 5.4.2.2). Catalysed by phosphoglucomutase: SVA_3192; phosphomannomutase / phosphoglucomutase: SVA_2514.
- XTP => Xanthosine 5'-phosphate. XTP + H2O <=> Xanthosine 5'-phosphate + Diphosphate (R02720, EC 3.6.1.66). Catalysed by XTP/dITP diphosphohydrolase: SVA_0088.
- dIDP <=> dITP. ATP + dIDP <=> ADP + dITP (R03530, EC 2.7.4.6). Catalysed by nucleoside-diphosphate kinase: SVA_1581.
- dITP => 2'-Deoxyinosine 5'-phosphate. dITP + H2O <=> 2'-Deoxyinosine 5'-phosphate + Diphosphate (R03531, EC 3.6.1.66). Catalysed by XTP/dITP diphosphohydrolase: SVA_0088.
- 2',3'-Cyclic AMP => 3'-AMP. 2',3'-Cyclic AMP + H2O <=> 3'-AMP (R03537, EC 3.1.4.16). Catalysed by 2',3'-cyclic-nucleotide 2'-phosphodiesterase: SVA_3641.
- 3'-AMP => Adenosine. 3'-AMP + H2O <=> Adenosine + Orthophosphate (R01562, EC 3.1.3.6). Catalysed by 5'/3'-nucleotidase: SVA_1692.
- 2',3'-Cyclic GMP => Guanosine 3'-phosphate. 2',3'-Cyclic GMP + H2O <=> Guanosine 3'-phosphate (R05135, EC 3.1.4.16). Catalysed by 2',3'-cyclic-nucleotide 2'-phosphodiesterase: SVA_3641.
- Guanosine 3'-phosphate => Guanosine. Guanosine 3'-phosphate + H2O <=> Guanosine + Orthophosphate (R02148, EC 3.1.3.6). Catalysed by 5'/3'-nucleotidase: SVA_1692.
- Sulfate => Adenylyl sulfate. ATP + Sulfate <=> Diphosphate + Adenylyl sulfate (R00529, EC 2.7.7.4). Catalysed by sulfate adenylyltransferase: SVA_3563.
- Adenylyl sulfate => 3'-Phosphoadenylyl sulfate. ATP + Adenylyl sulfate <=> ADP + 3'-Phosphoadenylyl sulfate (R00509, EC 2.7.1.25). Catalysed by adenylylsulfate kinase: SVA_2039.
- Adenylyl sulfate => P1,P4-Bis(5'-adenosyl)tetraphosphate. Adenylyl sulfate + ATP <=> Sulfate + P1,P4-Bis(5'-adenosyl)tetraphosphate (R01618, EC 2.7.7.53). Catalysed by sulfate adenylyltransferase (ADP) / ATP adenylyltransferase: SVA_1021.

## Modules complete in this genome
- Adenine ribonucleotide biosynthesis, IMP => ADP,ATP (M00049)
- Guanine ribonucleotide biosynthesis, IMP => GDP,GTP (M00050)
- PRPP biosynthesis, ribose-5P => PRPP (M00005)
